Glycine, serine, alanine, and threonine metabolism in Hippea jasoniae Mar08 272r
Subsystem of EMBL GEMs Hippea jasoniae Mar08 272r, a genome-scale metabolic model of Hippea jasoniae Mar08 272r. It holds 3 reactions and 3 genes.
The model file names no subsystems; reactions are grouped by the subsystem or pathway that their identifiers have in BiGG, VMH, KEGG or MetaCyc, so a group may be only a fragment of its pathway.

reaction | equation | compartment | EC | gene rule | PMID
HSDx | L-Homoserine + NAD+ <=> L-Aspartate 4-semialdehyde + H+ + NADH | cytosol | 1.1.1.3 | WP_035587973.1 | -
L-allo-Threonine Aldolase | L-Allo-threonine => Acetaldehyde + Glycine | cytosol | 4.1.2.5 | - | -
Threonine aldolase | L-Threonine => Acetaldehyde + Glycine | cytosol | 4.1.2.5 | WP_035586683.1 or WP_035587111.1 | -

Genes: WP_035587973.1, WP_035586683.1, WP_035587111.1